1,4-dihydroxy-2-naphthoate biosynthesis in Pseudonocardia bannensis

Class: Quinol/quinone metabolism. Proteins placed by automatic annotation (unreviewed entries).

Sub-pathway: 1,4-dihydroxy-2-naphthoate from chorismate
Step 2 of 7: 2-succinyl-5-enolpyruvyl-6-hydroxy-3-cyclohexene-1-carboxylic-acid synthase (EC 2.2.1.9). Genes: menD (HF519_15655, A0A848DJV9)
  isochorismate + 2-oxoglutarate + H(+) = 5-enolpyruvoyl-6-hydroxy-2-succinyl-cyclohex-3-ene-1-carboxylate + CO2 [RHEA:25593]
Step 4 of 7: o-succinylbenzoate synthase (EC 4.2.1.113). Genes: menC (HF519_00790, A0A848DC90)
  (1R,6R)-6-hydroxy-2-succinyl-cyclohexa-2,4-diene-1-carboxylate = 2-succinylbenzoate + H2O [RHEA:10196]
Step 6 of 7: 1,4-dihydroxy-2-naphthoyl-CoA synthase (EC 4.1.3.36). Genes: menB (HF519_26405, A0A848DR93)
  2-succinylbenzoyl-CoA + H(+) = 1,4-dihydroxy-2-naphthoyl-CoA + H2O [RHEA:26562]

Not placed at a step:
Other members. Genes: menC (HF519_01195, A0A848DC34)
